Thiamine diphosphate biosynthesis in Pseudohalioglobus lutimaris

Class: Cofactor biosynthesis. Proteins placed by automatic annotation (unreviewed entries).

Sub-pathway: thiamine diphosphate from thiamine phosphate
Step 1 of 1: thiamine-phosphate kinase (EC 2.7.4.16). Genes: thiL (C0039_11615, A0A2N5X2D6)
  thiamine phosphate + ATP = thiamine diphosphate + ADP [RHEA:15913]
